Caprolactam degradation - Pseudosulfitobacter sp. DSM 107133
KEGG pathway psdm00930
Organism: Pseudosulfitobacter sp. DSM 107133
Derived from the reference map by orthology, which does not show that the pathway is active here.
Only part of this genome's gene assignments is listed here.
Class: Metabolism > Xenobiotics biodegradation and metabolism

Reactions
epsilon-Caprolactone => 6-Hydroxyhexanoic acid. epsilon-Caprolactone + H2O <=> 6-Hydroxyhexanoic acid (R03751, EC 3.1.1.17). Catalysed by gluconolactonase: gnl (DSM107133_04951).
Adipyl-CoA => 5-Carboxy-2-pentenoyl-CoA. Adipyl-CoA + FAD <=> 5-Carboxy-2-pentenoyl-CoA + FADH2 (R06943, EC 1.3.99.-). Catalysed by acyl-CoA dehydrogenase: mmgC_9 (DSM107133_04898).
